EMBL GEMs Clostridium ultunense DSM 10521: Nucleotides and nucleic acids
Organism: Clostridium ultunense DSM 10521
5 reactions and 2 genes.
The model file names no subsystems; reactions are grouped by the subsystem or pathway that their identifiers have in BiGG, VMH, KEGG or MetaCyc, so a group may be only a fragment of its pathway.

1. 3  nucleotidase  3  AMP, EC 3.1.3.6
   H2O + 3'-AMP => Adenosine + Phosphate  (cytosol)
   Genes: CUL_RS0104740

2. 3  nucleotidase  3  UMP, EC 3.1.3.6
   H2O + 3'-UMP => Phosphate + Uridine  (cytosol)
   Genes: CUL_RS0104740

3. 3  nucleotidase  3  cMP, EC 3.1.3.6
   H2O + 3'-cmp => Cytidine + Phosphate  (cytosol)
   Genes: CUL_RS0104740

4. 3  nucleotidase  guanosine 3  phosphate, EC 3.1.3.6
   H2O + 3'-GMP => Guanosine + Phosphate  (cytosol)
   Genes: CUL_RS0104740

5. Phosphoribosylaminoimidazole synthetase, EC 6.3.3.1
   ATP + 2-(Formamido)-N1-(5-phospho-D-ribosyl)acetamidine => ADP + 5-amino-1-(5-phospho-D-ribosyl)imidazole + H+ + Phosphate  (cytosol)
   Genes: purM